Virion - Human immunodeficiency virus - Phaenicophaeus curvirostris (chestnut-breasted malkoha)
KEGG pathway pcur03260
Organism: Phaenicophaeus curvirostris (chestnut-breasted malkoha) (Eukaryotes > Animals > Birds > other Neoaves)
The steps and any description are KEGG's general ones. This genome's genes are matched to them by orthology.
Only part of this genome's gene assignments is listed here.
Class: Genetic Information Processing > Information processing in viruses

[Genes]
138722166: C-C chemokine receptor type 5 [K04180]
CXCR4 (138722982): C-X-C chemokine receptor type 4 [K04189]
138734056: C-type lectin domain family 4 member L/M [K06563]
